A KEGG organism pathway
Organism: Synechococcus elongatus PCC 7942 = FACHB-805 (Prokaryotes > Bacteria > Cyanobacteriota > Synechococcus)
The steps and any description are KEGG's general ones. This genome's genes are matched to them by orthology.

Reaction sequence 1
Step 1: L-Serine <=> O-Acetyl-L-serine. L-Serine + Acetyl-CoA <=> O-Acetyl-L-serine + CoA (R00586, EC 2.3.1.30). Catalysed by serine O-acetyltransferase: Synpcc7942_B2663, Synpcc7942_2420.
Step 2: O-Acetyl-L-serine + Hydrogen sulfide => L-Cysteine. O-Acetyl-L-serine + Hydrogen sulfide <=> L-Cysteine + Acetate (R00897, EC 2.5.1.47). Catalysed by cysteine synthase: Synpcc7942_B2664, Synpcc7942_B2623, Synpcc7942_0171, Synpcc7942_1466.

Reaction sequence 2 (genes listed for only part of it)
Step 1: L-Methionine => S-Adenosyl-L-methionine. Orthophosphate + Diphosphate + S-Adenosyl-L-methionine <=> ATP + L-Methionine + H2O (R00177, EC 2.5.1.6). Catalysed by S-adenosylmethionine synthetase: Synpcc7942_2463.
Step 2: S-Adenosyl-L-methionine => S-Adenosylmethioninamine. S-Adenosyl-L-methionine + H+ <=> S-Adenosylmethioninamine + CO2 (R00178, EC 4.1.1.50). Catalysed by S-adenosylmethionine decarboxylase: Synpcc7942_2043, Synpcc7942_2249.
Step 3: S-Adenosylmethioninamine => 5'-Methylthioadenosine. S-Adenosylmethioninamine + Putrescine <=> 5'-Methylthioadenosine + Spermidine (R01920, EC 2.5.1.16). Catalysed by spermidine synthase: Synpcc7942_0628.
Step 4: 5'-Methylthioadenosine => 5-Methylthio-D-ribose. Reaction R01401. No gene is listed for this step.
Step 5: 5-Methylthio-D-ribose => S-Methyl-5-thio-D-ribose 1-phosphate. Reaction R04143. No gene is listed for this step.
* Alternative to steps 4-5: 5'-Methylthioadenosine => S-Methyl-5-thio-D-ribose 1-phosphate. 5'-Methylthioadenosine + Orthophosphate <=> Adenine + S-Methyl-5-thio-D-ribose 1-phosphate (R01402, EC 2.4.2.28). Catalysed by 5'-methylthioadenosine phosphorylase: Synpcc7942_0923; purine-nucleoside/S-methyl-5'-thioadenosine phosphorylase / adenosine deaminase: Synpcc7942_0346.
Step 6: S-Methyl-5-thio-D-ribose 1-phosphate <=> S-Methyl-5-thio-D-ribulose 1-phosphate (R04420, EC 5.3.1.23). Catalysed by methylthioribose-1-phosphate isomerase: Synpcc7942_1992.
Step 7: S-Methyl-5-thio-D-ribulose 1-phosphate => 2,3-Diketo-5-methylthiopentyl-1-phosphate. S-Methyl-5-thio-D-ribulose 1-phosphate <=> 2,3-Diketo-5-methylthiopentyl-1-phosphate + H2O (R07392, EC 4.2.1.109). Catalysed by methylthioribulose-1-phosphate dehydratase: Synpcc7942_1993.
Step 8: 2,3-Diketo-5-methylthiopentyl-1-phosphate => 2-Hydroxy-3-keto-5-methylthiopentenyl-1-phosphate. Reaction R07393. No gene is listed for this step.
Step 9: 2-Hydroxy-3-keto-5-methylthiopentenyl-1-phosphate => 1,2-Dihydroxy-5-(methylthio)pent-1-en-3-one. 2-Hydroxy-3-keto-5-methylthiopentenyl-1-phosphate + H2O <=> 1,2-Dihydroxy-5-(methylthio)pent-1-en-3-one + Orthophosphate (R07394, EC 3.1.3.87). Catalysed by 2-hydroxy-3-keto-5-methylthiopentenyl-1-phosphate phosphatase: Synpcc7942_0510.
* Alternative to steps 8-9: 2,3-Diketo-5-methylthiopentyl-1-phosphate => 1,2-Dihydroxy-5-(methylthio)pent-1-en-3-one. 2,3-Diketo-5-methylthiopentyl-1-phosphate + H2O <=> 1,2-Dihydroxy-5-(methylthio)pent-1-en-3-one + Orthophosphate (R07395, EC 3.1.3.77). Catalysed by enolase-phosphatase E1: Synpcc7942_1994.
Step 10: 1,2-Dihydroxy-5-(methylthio)pent-1-en-3-one => 4-Methylthio-2-oxobutanoic acid. 1,2-Dihydroxy-5-(methylthio)pent-1-en-3-one + Oxygen <=> 4-Methylthio-2-oxobutanoic acid + Formate (R07364, EC 1.13.11.54). Catalysed by 1,2-dihydroxy-3-keto-5-methylthiopentene dioxygenase: Synpcc7942_0608.
Step 11: 4-Methylthio-2-oxobutanoic acid => L-Methionine. Reaction R07396 or R12507. No gene is listed for this step.

Reaction sequence 3 (genes listed for only part of it)
Step 1: L-Aspartate => 4-Phospho-L-aspartate. ATP + L-Aspartate <=> ADP + 4-Phospho-L-aspartate (R00480, EC 2.7.2.4). Catalysed by aspartate kinase: Synpcc7942_1001.
Step 2: 4-Phospho-L-aspartate => L-Aspartate 4-semialdehyde. L-Aspartate 4-semialdehyde + Orthophosphate + NADP+ <=> 4-Phospho-L-aspartate + NADPH + H+ (R02291, EC 1.2.1.11). Catalysed by aspartate-semialdehyde dehydrogenase: Synpcc7942_1848.
Step 3: L-Aspartate 4-semialdehyde <=> L-Homoserine. L-Homoserine + NAD+ <=> L-Aspartate 4-semialdehyde + NADH + H+ (R01773, EC 1.1.1.3). Catalysed by homoserine dehydrogenase: Synpcc7942_2090. Alternatively: L-Homoserine + NADP+ <=> L-Aspartate 4-semialdehyde + NADPH + H+ (R01775, EC 1.1.1.3). Catalysed by homoserine dehydrogenase: Synpcc7942_2090.
Step 4: L-Homoserine <=> O-Succinyl-L-homoserine. Succinyl-CoA + L-Homoserine <=> CoA + O-Succinyl-L-homoserine (R01777, EC 2.3.1.46). Catalysed by homoserine O-acetyltransferase/O-succinyltransferase: Synpcc7942_1714; homoserine O-succinyltransferase/O-acetyltransferase: Synpcc7942_0371.
Step 5: O-Succinyl-L-homoserine => L-Cystathionine. Reaction R03260. No gene is listed for this step.
Step 6: From the product of step 3: L-Homoserine => O-Phospho-L-homoserine. ATP + L-Homoserine <=> ADP + O-Phospho-L-homoserine (R01771, EC 2.7.1.39). Catalysed by homoserine kinase: Synpcc7942_1440.
Step 7: O-Phospho-L-homoserine => L-Cystathionine. Reaction R13363. No gene is listed for this step.
Step 8: L-Cystathionine => L-Homocysteine. Reaction R01286. No gene is listed for this step.
Step 9: L-Homocysteine => L-Methionine. 5-Methyltetrahydrofolate + L-Homocysteine <=> Tetrahydrofolate + L-Methionine (R00946, EC 2.1.1.13). Catalysed by 5-methyltetrahydrofolate--homocysteine methyltransferase: Synpcc7942_1372.

Reaction sequence 4 (genes listed for only part of it)
Step 1: L-Methionine => S-Adenosyl-L-methionine. Reaction R00177 (Synpcc7942_2463), as in step 1 of reaction sequence 2.
Step 2: S-Adenosyl-L-methionine => S-Adenosyl-L-homocysteine. S-Adenosyl-L-methionine + DNA cytosine <=> S-Adenosyl-L-homocysteine + 5-Methylcytosine in DNA (R04858, EC 2.1.1.37). Catalysed by DNA (cytosine-5)-methyltransferase 1: Synpcc7942_2460.
Step 3: S-Adenosyl-L-homocysteine => L-Homocysteine. S-Adenosyl-L-homocysteine + H2O <=> Adenosine + L-Homocysteine (R00192, EC 3.13.2.1). Catalysed by adenosylhomocysteinase: Synpcc7942_0618.
Step 4: L-Serine + L-Homocysteine => L-Cystathionine. Reaction R01290. No gene is listed for this step.

Further reactions
* Methanethiol => L-Methionine. O-Acetyl-L-homoserine + Methanethiol <=> L-Methionine + Acetate (R00651, EC 2.5.1.49). Catalysed by O-acetylhomoserine (thiol)-lyase: Synpcc7942_0370.
* 1,2-Dihydroxy-5-(methylthio)pent-1-en-3-one => 3-(Methylthio)propanoate. 1,2-Dihydroxy-5-(methylthio)pent-1-en-3-one + Oxygen <=> 3-(Methylthio)propanoate + Formate + CO (R07363, EC 1.13.11.53). Catalysed by 1,2-dihydroxy-3-keto-5-methylthiopentene dioxygenase: Synpcc7942_0608.
* L-Aspartate 4-semialdehyde => L-Homocysteine. Hydrogen sulfide + L-Aspartate 4-semialdehyde + 2 Reduced ferredoxin + 2 H+ <=> L-Homocysteine + H2O + 2 Oxidized ferredoxin (R12505, EC 2.8.1.16). Catalysed by L-aspartate semialdehyde sulfurtransferase: Synpcc7942_0414; L-aspartate semialdehyde sulfurtransferase ferredoxin: Synpcc7942_2129.
* L-Homoserine => O-Acetyl-L-homoserine. Acetyl-CoA + L-Homoserine <=> CoA + O-Acetyl-L-homoserine (R01776, EC 2.3.1.31). Catalysed by homoserine O-acetyltransferase/O-succinyltransferase: Synpcc7942_1714; homoserine O-succinyltransferase/O-acetyltransferase: Synpcc7942_0371.
* O-Acetyl-L-homoserine => L-Homocysteine. O-Acetyl-L-homoserine + Hydrogen sulfide <=> L-Homocysteine + Acetate (R01287, EC 2.5.1.49). Catalysed by O-acetylhomoserine (thiol)-lyase: Synpcc7942_0370.
* O-Acetyl-L-homoserine => L-Homocysteine. O-Acetyl-L-homoserine + Thiosulfate + Thioredoxin + H+ <=> L-Homocysteine + Sulfite + Thioredoxin disulfide + Acetate (R02026). Catalysed by O-acetylhomoserine (thiol)-lyase: Synpcc7942_0370.
* 2-Oxobutanoate <=> (S)-2-Aminobutanoate. (S)-2-Aminobutanoate + 2-Oxoglutarate <=> 2-Oxobutanoate + L-Glutamate (R10991, EC 2.6.1.42). Catalysed by branched-chain amino acid aminotransferase: Synpcc7942_1029.
* gamma-L-Glutamyl-L-2-aminobutyrate => Ophthalmate. ATP + gamma-L-Glutamyl-L-2-aminobutyrate + Glycine <=> ADP + Orthophosphate + Ophthalmate (R10994, EC 6.3.2.3). Catalysed by glutathione synthase: Synpcc7942_2324.
* 3-Sulfino-L-alanine => 3-Sulfinylpyruvate. 3-Sulfino-L-alanine + 2-Oxoglutarate <=> 3-Sulfinylpyruvate + L-Glutamate (R02619, EC 2.6.1.1). Catalysed by aspartate aminotransferase: Synpcc7942_2545.
* Mercaptopyruvate => Pyruvate. Mercaptopyruvate + Thioredoxin <=> Hydrogen sulfide + Pyruvate + Thioredoxin disulfide (R03105, EC 2.8.1.2). Catalysed by thiosulfate/3-mercaptopyruvate sulfurtransferase: Synpcc7942_2427, Synpcc7942_1689.
* L-Cysteine <=> Mercaptopyruvate. L-Cysteine + 2-Oxoglutarate <=> Mercaptopyruvate + Glutamate (R00896, EC 2.6.1.1). Catalysed by aspartate aminotransferase: Synpcc7942_2545.
* L-Cysteate <=> 3-Sulfopyruvate. L-Cysteate + 2-Oxoglutarate <=> 3-Sulfopyruvate + L-Glutamate (R02433, EC 2.6.1.1). Catalysed by aspartate aminotransferase: Synpcc7942_2545.
* 3-Phosphonooxypyruvate <=> 3-Phospho-D-glycerate. 3-Phospho-D-glycerate + NAD+ <=> 3-Phosphonooxypyruvate + NADH + H+ (R01513, EC 1.1.1.95). Catalysed by D-3-phosphoglycerate dehydrogenase / 2-oxoglutarate reductase: Synpcc7942_1501.
* O-Phospho-L-serine => L-Cysteine. O-Phospho-L-serine + Hydrogen sulfide <=> L-Cysteine + Orthophosphate (R07274, EC 2.5.1.47). Catalysed by cysteine synthase: Synpcc7942_B2664, Synpcc7942_B2623, Synpcc7942_0171, Synpcc7942_1466.

This pathway is Cysteine and methionine metabolism - Synechococcus elongatus PCC 7942 = FACHB-805.
KEGG pathway syf00270
Class: Metabolism > Amino acid metabolism

Modules complete in this genome
* Cysteine biosynthesis, serine => cysteine (M00021)
